L-cysteine biosynthesis in Frigoriglobus tundricola

Class: Amino-acid biosynthesis. Proteins placed by automatic annotation (unreviewed entries).

Sub-pathway: L-cysteine from L-serine
Step 2 of 2: cysteine synthase (EC 2.5.1.47); cystathionine beta-synthase (EC 4.2.1.22). Genes: FTUN_6565 (A0A6M5YZY2)
  O-acetyl-L-serine + hydrogen sulfide = L-cysteine + acetate [RHEA:14829]
  L-homocysteine + L-serine = L,L-cystathionine + H2O [RHEA:10112]
